Organism: Kushneria sinocarnis. Proteins placed by automatic annotation (unreviewed entries).

Member: pyrroloquinoline-quinone synthase (EC 1.3.3.11). Genes: pqqC (C7446_0663, A0A420WZB0)
  6-(2-amino-2-carboxyethyl)-7,8-dioxo-1,2,3,4,7,8-hexahydroquinoline-2,4-dicarboxylate + 3 O2 = pyrroloquinoline quinone + 2 H2O2 + 2 H2O + H(+) [RHEA:10692]
Member: PqqA peptide cyclase (EC 1.21.98.4). Genes: pqqE (C7446_0661, A0A420WZK7)
  [PQQ precursor protein] + S-adenosyl-L-methionine = E-Y cross-linked-[PQQ precursor protein] + 5'-deoxyadenosine + L-methionine + H(+) [RHEA:56836]
Other members. Genes: pqqB (C7446_0664, A0A420WZF4), pqqD (C7446_0662, A0A420WZG2)

Pathway: pyrroloquinoline quinone biosynthesis (cofactor biosynthesis) in Kushneria sinocarnis.
